One subsystem of ecModel (Yeast-Species-GEMs, ec_Lachancea_fermentati_GEM), a genome-scale metabolic model of Lachancea fermentati: 24 reactions and 2 genes.

reaction | equation | compartment | EC | gene rule | PMID
PI 4-P 5-kinase (1-16:0, 2-16:1), nucleus | ATP + 1-phosphatidyl-1D-myo-inositol 4-phosphate (1-16:0, 2-16:1) => ADP + H+ + 1-phosphatidyl-1D-myo-inositol 4,5-bisphosphate (1-16:0, 2-16:1) | nucleus | 2.7.1.68 | MSS4 | -
PI 4-P 5-kinase (1-16:1, 2-16:1), nucleus | ATP + 1-phosphatidyl-1D-myo-inositol 4-phosphate (1-16:1, 2-16:1) => ADP + H+ + 1-phosphatidyl-1D-myo-inositol 4,5-bisphosphate (1-16:1, 2-16:1) | nucleus | 2.7.1.68 | MSS4 | -
PI 4-P 5-kinase (1-18:0, 2-16:1), nucleus | ATP + 1-phosphatidyl-1D-myo-inositol 4-phosphate (1-18:0, 2-16:1) => ADP + H+ + 1-phosphatidyl-1D-myo-inositol 4,5-bisphosphate (1-18:0, 2-16:1) | nucleus | 2.7.1.68 | MSS4 | -
PI 4-P 5-kinase (1-18:1, 2-16:1), nucleus | ATP + 1-phosphatidyl-1D-myo-inositol 4-phosphate (1-18:1, 2-16:1) => ADP + H+ + 1-phosphatidyl-1D-myo-inositol 4,5-bisphosphate (1-18:1, 2-16:1) | nucleus | 2.7.1.68 | MSS4 | -
PI 4-P 5-kinase (1-16:0, 2-18:1), nucleus | ATP + 1-phosphatidyl-1D-myo-inositol 4-phosphate (1-16:0, 2-18:1) => ADP + H+ + 1-phosphatidyl-1D-myo-inositol 4,5-bisphosphate (1-16:0, 2-18:1) | nucleus | 2.7.1.68 | MSS4 | -
PI 4-P 5-kinase (1-16:1, 2-18:1), nucleus | ATP + 1-phosphatidyl-1D-myo-inositol 4-phosphate (1-16:1, 2-18:1) => ADP + H+ + 1-phosphatidyl-1D-myo-inositol 4,5-bisphosphate (1-16:1, 2-18:1) | nucleus | 2.7.1.68 | MSS4 | -
PI 4-P 5-kinase (1-18:0, 2-18:1), nucleus | ATP + 1-phosphatidyl-1D-myo-inositol 4-phosphate (1-18:0, 2-18:1) => ADP + H+ + 1-phosphatidyl-1D-myo-inositol 4,5-bisphosphate (1-18:0, 2-18:1) | nucleus | 2.7.1.68 | MSS4 | -
PI 4-P 5-kinase (1-18:1, 2-18:1), nucleus | ATP + 1-phosphatidyl-1D-myo-inositol 4-phosphate (1-18:1, 2-18:1) => ADP + H+ + 1-phosphatidyl-1D-myo-inositol 4,5-bisphosphate (1-18:1, 2-18:1) | nucleus | 2.7.1.68 | MSS4 | -
PI 4-P 5-kinase (1-16:0, 2-16:1), cell envelope | ATP + 1-phosphatidyl-1D-myo-inositol 4-phosphate (1-16:0, 2-16:1) => H+ + ADP + 1-phosphatidyl-1D-myo-inositol 4,5-bisphosphate (1-16:0, 2-16:1) | cell envelope | 2.7.1.68 | MSS4 | -
PI 4-P 5-kinase (1-16:1, 2-16:1), cell envelope | ATP + 1-phosphatidyl-1D-myo-inositol 4-phosphate (1-16:1, 2-16:1) => H+ + ADP + 1-phosphatidyl-1D-myo-inositol 4,5-bisphosphate (1-16:1, 2-16:1) | cell envelope | 2.7.1.68 | MSS4 | -
PI 4-P 5-kinase (1-18:0, 2-16:1), cell envelope | ATP + 1-phosphatidyl-1D-myo-inositol 4-phosphate (1-18:0, 2-16:1) => H+ + ADP + 1-phosphatidyl-1D-myo-inositol 4,5-bisphosphate (1-18:0, 2-16:1) | cell envelope | 2.7.1.68 | MSS4 | -
PI 4-P 5-kinase (1-18:1, 2-16:1), cell envelope | ATP + 1-phosphatidyl-1D-myo-inositol 4-phosphate (1-18:1, 2-16:1) => H+ + ADP + 1-phosphatidyl-1D-myo-inositol 4,5-bisphosphate (1-18:1, 2-16:1) | cell envelope | 2.7.1.68 | MSS4 | -
PI 4-P 5-kinase (1-16:0, 2-18:1), cell envelope | ATP + 1-phosphatidyl-1D-myo-inositol 4-phosphate (1-16:0, 2-18:1) => H+ + ADP + 1-phosphatidyl-1D-myo-inositol 4,5-bisphosphate (1-16:0, 2-18:1) | cell envelope | 2.7.1.68 | MSS4 | -
PI 4-P 5-kinase (1-16:1, 2-18:1), cell envelope | ATP + 1-phosphatidyl-1D-myo-inositol 4-phosphate (1-16:1, 2-18:1) => H+ + ADP + 1-phosphatidyl-1D-myo-inositol 4,5-bisphosphate (1-16:1, 2-18:1) | cell envelope | 2.7.1.68 | MSS4 | -
PI 4-P 5-kinase (1-18:0, 2-18:1), cell envelope | ATP + 1-phosphatidyl-1D-myo-inositol 4-phosphate (1-18:0, 2-18:1) => H+ + ADP + 1-phosphatidyl-1D-myo-inositol 4,5-bisphosphate (1-18:0, 2-18:1) | cell envelope | 2.7.1.68 | MSS4 | -
PI 4-P 5-kinase (1-18:1, 2-18:1), cell envelope | ATP + 1-phosphatidyl-1D-myo-inositol 4-phosphate (1-18:1, 2-18:1) => H+ + ADP + 1-phosphatidyl-1D-myo-inositol 4,5-bisphosphate (1-18:1, 2-18:1) | cell envelope | 2.7.1.68 | MSS4 | -
PC phospholipase D (1-16:0, 2-16:1), cell envelope (No1) | phosphatidylcholine (1-16:0, 2-16:1) [cell envelope] + H2O [cell envelope] + 0.00029869 prot_A0A1G4M8R1 [cytoplasm] => choline [cell envelope] + H+ [cell envelope] + phosphatidate (1-16:0, 2-16:1) [cell envelope] | several | - | SPO14 | -
PC phospholipase D (1-16:1, 2-16:1), cell envelope (No1) | H2O [cell envelope] + phosphatidylcholine (1-16:1, 2-16:1) [cell envelope] + 0.00029869 prot_A0A1G4M8R1 [cytoplasm] => choline [cell envelope] + H+ [cell envelope] + phosphatidate (1-16:1, 2-16:1) [cell envelope] | several | - | SPO14 | -
PC phospholipase D (1-18:0, 2-16:1), cell envelope (No1) | H2O [cell envelope] + phosphatidylcholine (1-18:0, 2-16:1) [cell envelope] + 0.00029869 prot_A0A1G4M8R1 [cytoplasm] => choline [cell envelope] + H+ [cell envelope] + phosphatidate (1-18:0, 2-16:1) [cell envelope] | several | - | SPO14 | -
PC phospholipase D (1-18:1, 2-16:1), cell envelope (No1) | H2O [cell envelope] + phosphatidylcholine (1-18:1, 2-16:1) [cell envelope] + 0.00029869 prot_A0A1G4M8R1 [cytoplasm] => choline [cell envelope] + H+ [cell envelope] + phosphatidate (1-18:1, 2-16:1) [cell envelope] | several | - | SPO14 | -
PC phospholipase D (1-16:0, 2-18:1), cell envelope (No1) | H2O [cell envelope] + phosphatidylcholine (1-16:0, 2-18:1) [cell envelope] + 0.00029869 prot_A0A1G4M8R1 [cytoplasm] => choline [cell envelope] + H+ [cell envelope] + phosphatidate (1-16:0, 2-18:1) [cell envelope] | several | - | SPO14 | -
PC phospholipase D (1-16:1, 2-18:1), cell envelope (No1) | H2O [cell envelope] + phosphatidylcholine (1-16:1, 2-18:1) [cell envelope] + 0.00029869 prot_A0A1G4M8R1 [cytoplasm] => choline [cell envelope] + H+ [cell envelope] + phosphatidate (1-16:1, 2-18:1) [cell envelope] | several | - | SPO14 | -
PC phospholipase D (1-18:0, 2-18:1), cell envelope (No1) | H2O [cell envelope] + phosphatidylcholine (1-18:0, 2-18:1) [cell envelope] + 0.00029869 prot_A0A1G4M8R1 [cytoplasm] => choline [cell envelope] + H+ [cell envelope] + phosphatidate (1-18:0, 2-18:1) [cell envelope] | several | - | SPO14 | -
PC phospholipase D (1-18:1, 2-18:1), cell envelope (No1) | H2O [cell envelope] + phosphatidylcholine (1-18:1, 2-18:1) [cell envelope] + 0.00029869 prot_A0A1G4M8R1 [cytoplasm] => choline [cell envelope] + H+ [cell envelope] + phosphatidate (1-18:1, 2-18:1) [cell envelope] | several | - | SPO14 | -

Subsystem: Endocytosis